Organism: Cajanus Cajan
Source: PigeonpeaCyc enzyme list, placed on PMN pathways by enzyme name (computationally predicted pathway/genome database)

Reactions in order:
1. geranyl diphosphate + H2O => geraniol + diphosphate (EC 4.2.3.-)
   enzyme: geraniol synthase, encoded by CAJAN_33747.1, CAJAN_33748.1
2. NADP+ + geraniol => H+ + NADPH + geranial (EC 1.1.1.183)
   enzyme: geraniol dehydrogenase, encoded by CAJAN_43550.1, CAJAN_17150.1
3. geranial <=> neral (spontaneous)

Genes (4): CAJAN_33747.1, CAJAN_33748.1, CAJAN_43550.1, CAJAN_17150.1

Pathway name: geraniol and geranial biosynthesis

Identifier: PWY-5829
Synonyms: citral biosynthesis
Pathway class: Monoterpenoid Biosynthesis
Linked pathways: geraniol -> geranyl acetate biosynthesis; geranyl diphosphate -> geranyl diphosphate biosynthesis
Expected taxonomic range: Viridiplantae
Expected taxonomic range: Viridiplantae
References: PMID 17683737, 15184006, 15680986, 20438135, 12481088, 17187833, 17230350, 14657409, 15680985, 16150417, 17592476

Summary (from the reference record of this pathway):
Natural essential oils contain monoterpenes as one of their major constituents. The oil accumulates in glands found in leaves, petals and trichomes, and geraniol is an acyclic monoterpene alcohol that is found in the essential oils of Cymbopogon citratus lemon grass [PMID 17230350], Zingiber officinale ginger [PMID 11743782] and Ocimum basilicum basil [PMID 14657409]. It is also emitted from flowers of many plant species with an intense rose scent. In the camphor tree Cinnamomum tenuipile the leaves accumulate almost 86-98% geraniol in their essential oil [PMID 15680985]. geraniol decreases the acitivity of a key polyamine biosynthesis enzyme, ornithine decarboxylase which is enhanced during cancer growth. The antiproliferative properties of geraniol are based on its inhibitory effect on polyamine metabolism. The oxidation products of geraniol, geranial and neral are often found together,this mixture is also called citral which imparts the characteristic 'lemon' flavor to the oils. Citral is a valuable flavor and scent regent used extensively in food and perfume industry [PMID 16150417], geraniol is also the key precursor of nerol, citronellol and their esters. Many plant enzymes that participate in the biosynthetic pathways of oil compounds have been characterized. geraniol is synthesized from geranyl diphosphate and geraniol synthase (GES) enzyme catalyzing this conversion has been isolated from many species. The flavor and aroma of Solanum lycopersicum has been modified by metabolic engineering of the basil GES gene under the control of the tomato ripening specific polygalactouronase promoter and successfully increased the monoterpene content [PMID 17592476].
